# Cysteine and methionine metabolism - Haloarcula sp. JP-L23
KEGG pathway halj00270
Organism: Haloarcula sp. JP-L23 (Prokaryotes > Archaea > Methanobacteriota > Haloarcula)
The steps and any description are KEGG's general ones. This genome's genes are matched to them by orthology.
Class: Metabolism > Amino acid metabolism

Cysteine and methionine are sulfur-containing amino acids. Cysteine is synthesized from serine through different pathways in different organism groups. In bacteria and plants, cysteine is converted from serine (via acetylserine) by transfer of hydrogen sulfide. In animals, methionine-derived homocysteine is used as sulfur source and its condensation product with serine (cystathionine) is converted to cysteine. Cysteine is metabolized to pyruvate in multiple routes. Methionine is an essential amino acid, which animals cannot synthesize. In bacteria and plants, methionine is synthesized from aspartate. S-Adenosylmethionine (SAM), synthesized from methionine and ATP, is a methyl group donor in many important transfer reactions including DNA methylation for regulation of gene expression. SAM may also be used to regenerate methionine in the methionine salvage pathway.

Cysteine biosynthesis, serine => cysteine (module M00021, complete in this genome)
1) L-Serine <=> O-Acetyl-L-serine. L-Serine + Acetyl-CoA <=> O-Acetyl-L-serine + CoA (R00586, EC 2.3.1.30). Catalysed by serine O-acetyltransferase: G9465_20040.
2) O-Acetyl-L-serine + Hydrogen sulfide => L-Cysteine. O-Acetyl-L-serine + Hydrogen sulfide <=> L-Cysteine + Acetate (R00897, EC 2.5.1.47). Catalysed by cysteine synthase: G9465_09895, cysK (G9465_16425).

Methionine biosynthesis, aspartate => homoserine => methionine (module M00017, partly present)
1) L-Aspartate => 4-Phospho-L-aspartate. ATP + L-Aspartate <=> ADP + 4-Phospho-L-aspartate (R00480, EC 2.7.2.4). Catalysed by aspartate kinase: G9465_02430.
2) 4-Phospho-L-aspartate => L-Aspartate 4-semialdehyde. L-Aspartate 4-semialdehyde + Orthophosphate + NADP+ <=> 4-Phospho-L-aspartate + NADPH + H+ (R02291, EC 1.2.1.11). Catalysed by aspartate-semialdehyde dehydrogenase: asd (G9465_10095).
3) L-Aspartate 4-semialdehyde <=> L-Homoserine. L-Homoserine + NAD+ <=> L-Aspartate 4-semialdehyde + NADH + H+ (R01773, EC 1.1.1.3). Catalysed by homoserine dehydrogenase: G9465_05380, G9465_23935. Alternatively: L-Homoserine + NADP+ <=> L-Aspartate 4-semialdehyde + NADPH + H+ (R01775, EC 1.1.1.3). Catalysed by homoserine dehydrogenase: G9465_05380, G9465_23935.
4) L-Homoserine <=> O-Succinyl-L-homoserine. Succinyl-CoA + L-Homoserine <=> CoA + O-Succinyl-L-homoserine (R01777, EC 2.3.1.46). Catalysed by homoserine O-acetyltransferase/O-succinyltransferase: metX (G9465_01330).
5) O-Succinyl-L-homoserine => L-Cystathionine. Reaction R03260. No gene is listed for this step.
6) From the product of step 3: L-Homoserine => O-Phospho-L-homoserine. ATP + L-Homoserine <=> ADP + O-Phospho-L-homoserine (R01771, EC 2.7.1.39). Catalysed by homoserine kinase: G9465_16640.
7) O-Phospho-L-homoserine => L-Cystathionine. Reaction R13363. No gene is listed for this step.
8) L-Cystathionine => L-Homocysteine. Reaction R01286. No gene is listed for this step.
9) L-Homocysteine => L-Methionine. 5-Methyltetrahydropteroyltri-L-glutamate + L-Homocysteine <=> Tetrahydropteroyltri-L-glutamate + L-Methionine (R04405, EC 2.1.1.14). Catalysed by 5-methyltetrahydropteroyltriglutamate--homocysteine methyltransferase: G9465_09550, G9465_09555, G9465_20645, G9465_20650.

Methionine degradation (module M00035, partly present)
1) L-Methionine => S-Adenosyl-L-methionine. Orthophosphate + Diphosphate + S-Adenosyl-L-methionine <=> ATP + L-Methionine + H2O (R00177, EC 2.5.1.6). Catalysed by S-adenosylmethionine synthetase: G9465_09870.
2) S-Adenosyl-L-methionine => S-Adenosyl-L-homocysteine. S-Adenosyl-L-methionine + DNA cytosine <=> S-Adenosyl-L-homocysteine + 5-Methylcytosine in DNA (R04858, EC 2.1.1.37). Catalysed by DNA (cytosine-5)-methyltransferase 1: G9465_24810.
3) S-Adenosyl-L-homocysteine => L-Homocysteine. S-Adenosyl-L-homocysteine + H2O <=> Adenosine + L-Homocysteine (R00192, EC 3.13.2.1). Catalysed by adenosylhomocysteinase: G9465_02120.
4) L-Serine + L-Homocysteine => L-Cystathionine. Reaction R01290. No gene is listed for this step.

Further reactions
- Methanethiol => L-Methionine. O-Acetyl-L-homoserine + Methanethiol <=> L-Methionine + Acetate (R00651, EC 2.5.1.49). Catalysed by O-acetylhomoserine (thiol)-lyase: G9465_01335, G9465_02695.
- 5'-Methylthioadenosine => 5'-S-Methyl-5'-thioinosine. 5'-Methylthioadenosine + H2O <=> 5'-S-Methyl-5'-thioinosine + Ammonia (R09660, EC 3.5.4.31). Catalysed by 5-methylthioadenosine/S-adenosylhomocysteine deaminase: G9465_02110.
- S-Inosyl-L-homocysteine => S-Adenosyl-L-homocysteine. S-Adenosyl-L-homocysteine + H2O <=> S-Inosyl-L-homocysteine + Ammonia (R00193, EC 3.5.4.28). Catalysed by 5-methylthioadenosine/S-adenosylhomocysteine deaminase: G9465_02110.
- L-Homoserine => O-Acetyl-L-homoserine. Acetyl-CoA + L-Homoserine <=> CoA + O-Acetyl-L-homoserine (R01776, EC 2.3.1.31). Catalysed by homoserine O-acetyltransferase/O-succinyltransferase: metX.
- O-Acetyl-L-homoserine => L-Homocysteine. O-Acetyl-L-homoserine + Hydrogen sulfide <=> L-Homocysteine + Acetate (R01287, EC 2.5.1.49). Catalysed by O-acetylhomoserine (thiol)-lyase: G9465_01335, G9465_02695.
- O-Acetyl-L-homoserine => L-Homocysteine. O-Acetyl-L-homoserine + Thiosulfate + Thioredoxin + H+ <=> L-Homocysteine + Sulfite + Thioredoxin disulfide + Acetate (R02026). Catalysed by O-acetylhomoserine (thiol)-lyase: G9465_01335, G9465_02695.
- 2-Oxobutanoate <=> (S)-2-Aminobutanoate. (S)-2-Aminobutanoate + 2-Oxoglutarate <=> 2-Oxobutanoate + L-Glutamate (R10991, EC 2.6.1.42). Catalysed by branched-chain amino acid aminotransferase: G9465_01100, G9465_08750.
- 3-Sulfino-L-alanine => 3-Sulfinylpyruvate. 3-Sulfino-L-alanine + 2-Oxoglutarate <=> 3-Sulfinylpyruvate + L-Glutamate (R02619, EC 2.6.1.1). Catalysed by aspartate aminotransferase: G9465_09090, G9465_14990.
- Mercaptopyruvate => Pyruvate. Mercaptopyruvate + Thioredoxin <=> Hydrogen sulfide + Pyruvate + Thioredoxin disulfide (R03105, EC 2.8.1.2). Catalysed by thiosulfate/3-mercaptopyruvate sulfurtransferase: G9465_04085, G9465_04090.
- L-Cysteine <=> Mercaptopyruvate. L-Cysteine + 2-Oxoglutarate <=> Mercaptopyruvate + Glutamate (R00896, EC 2.6.1.1). Catalysed by aspartate aminotransferase: G9465_09090, G9465_14990.
- L-Cysteate <=> 3-Sulfopyruvate. L-Cysteate + 2-Oxoglutarate <=> 3-Sulfopyruvate + L-Glutamate (R02433, EC 2.6.1.1). Catalysed by aspartate aminotransferase: G9465_09090, G9465_14990.
- 3-Phosphonooxypyruvate <=> 3-Phospho-D-glycerate. 3-Phospho-D-glycerate + NAD+ <=> 3-Phosphonooxypyruvate + NADH + H+ (R01513, EC 1.1.1.95). Catalysed by D-3-phosphoglycerate dehydrogenase / 2-oxoglutarate reductase: G9465_02600, G9465_06300, G9465_16625, G9465_19965, G9465_23335, G9465_23955.
- O-Phospho-L-serine => L-Cysteine. O-Phospho-L-serine + Hydrogen sulfide <=> L-Cysteine + Orthophosphate (R07274, EC 2.5.1.47). Catalysed by cysteine synthase: G9465_09895, cysK.
- (2R)-3-Sulfolactate <=> 3-Sulfopyruvate. (2R)-3-Sulfolactate + NAD+ <=> 3-Sulfopyruvate + NADH + H+ (R07136, EC 1.1.1.37). Catalysed by malate dehydrogenase: G9465_02650.

Compounds on the reference map, across all species
S-Adenosyl-L-methionine; S-Adenosyl-L-homocysteine; Pyruvate; L-Alanine; L-Aspartate; Glutathione; Sulfate; L-Serine; L-Methionine; Sulfite; L-Cysteine; 2-Oxobutanoate; L-Homocysteine; 5'-Methylthioadenosine; 3-Phospho-D-glycerate; L-Homoserine; Hydrogen sulfide; Methanethiol; L-Aspartate 4-semialdehyde; L-Cystine; L-Cysteate; 3-Sulfino-L-alanine; D-Cysteine; Mercaptopyruvate; O-Acetyl-L-serine; O-Phospho-L-serine; O-Acetyl-L-homoserine; O-Succinyl-L-homoserine; S-Adenosylmethioninamine; 4-Methylthio-2-oxobutanoic acid; 1-Aminocyclopropane-1-carboxylate; L-Homocystine; Thiocysteine; Dehydroalanine; L-Cystathionine; (S)-2-Aminobutanoate; L-Methionine S-oxide; 4-Phospho-L-aspartate; 5-Methylthio-D-ribose; N-Formylmethionine; 3-Phosphonooxypyruvate; S-Inosyl-L-homocysteine; S-Ribosyl-L-homocysteine; S-Methyl-5-thio-D-ribose 1-phosphate; S-Methyl-5-thio-D-ribulose 1-phosphate; Nicotianamine; Aminoacyl-L-methionine; S-Glutathionyl-L-cysteine; 3-Sulfinylpyruvate; 3-Sulfopyruvate; 3-Mercaptolactate; S-Sulfo-L-cysteine; Ethylene; 3-(Methylthio)propanoate; Sulfur dioxide; 1-Deoxy-D-xylulose 5-phosphate; HSO3-; (S)-3-Sulfolactate; (2R)-3-Sulfolactate; 1,2-Dihydroxy-5-(methylthio)pent-1-en-3-one; 2,3-Diketo-5-methylthiopentyl-1-phosphate; 2-Hydroxy-3-keto-5-methylthiopentenyl-1-phosphate; N-Acyl-L-homoserine lactone; 5'-S-Methyl-5'-thioinosine; gamma-L-Glutamyl-L-2-aminobutyrate; Ophthalmate; S-Methyl-1-thio-D-xylulose 5-phosphate

Modules complete in this genome
- Cysteine biosynthesis, serine => cysteine (M00021)

Related pathways
- Glycolysis / Gluconeogenesis; Alanine, aspartate and glutamate metabolism; Glycine, serine and threonine metabolism; Valine, leucine and isoleucine biosynthesis; Taurine and hypotaurine metabolism; Glutathione metabolism; Pyruvate metabolism; Propanoate metabolism; Pantothenate and CoA biosynthesis; Terpenoid backbone biosynthesis; Sulfur metabolism
